Organism: Vreelandella hamiltonii. Proteins placed by automatic annotation (unreviewed entries).

Sub-pathway: protein N(6)-(lipoyl)lysine from octanoyl-[acyl-carrier-protein]
Step 1 of 2: lipoyl(octanoyl) transferase (EC 2.3.1.181). Genes: lipB (GCM10007157_19480, A0A8H9LZX5)
  octanoyl-[ACP] + L-lysyl-[protein] = N(6)-octanoyl-L-lysyl-[protein] + holo-[ACP] + H(+) [RHEA:17665]
Step 2 of 2: lipoyl synthase (EC 2.8.1.8). Genes: lipA (GCM10007157_19470, A0A8H9LT34)
  [[Fe-S] cluster scaffold protein carrying a second [4Fe-4S](2+) cluster] + N(6)-octanoyl-L-lysyl-[protein] + 2 oxidized [2Fe-2S]-[ferredoxin] + 2 S-adenosyl-L-methionine + 4 H(+) = [[Fe-S] cluster scaffold protein] + N(6)-[(R)-dihydrolipoyl]-L-lysyl-[protein] + 4 Fe(3+) + 2 hydrogen sulfide + 2 5'-deoxyadenosine + 2 L-methionine + 2 reduced [2Fe-2S]-[ferredoxin] [RHEA:16585]

Pathway: protein lipoylation via endogenous pathway (protein modification) in Vreelandella hamiltonii.
